Phenylalanine, tyrosine and tryptophan biosynthesis - Anaeromicropila herbilytica
KEGG pathway ahb00400
Organism: Anaeromicropila herbilytica (Prokaryotes > Bacteria > Clostridia > Anaeromicropila)
Projected from a reference pathway through KEGG orthologs, so not all of it need apply to this organism.
Class: Metabolism > Amino acid metabolism

Shikimate pathway, phosphoenolpyruvate + erythrose-4P => chorismate (module M00022, partly present)
1. Phosphoenolpyruvate + D-Erythrose 4-phosphate => 2-Dehydro-3-deoxy-D-arabino-heptonate 7-phosphate. Phosphoenolpyruvate + D-Erythrose 4-phosphate + H2O <=> 2-Dehydro-3-deoxy-D-arabino-heptonate 7-phosphate + Orthophosphate (R01826, EC 2.5.1.54). Catalysed by 3-deoxy-7-phosphoheptulonate synthase: bsdtb5_27000; 3-deoxy-7-phosphoheptulonate synthase: aroF1 (bsdtb5_16660).
2. 2-Dehydro-3-deoxy-D-arabino-heptonate 7-phosphate => 3-Dehydroquinate. 2-Dehydro-3-deoxy-D-arabino-heptonate 7-phosphate <=> 3-Dehydroquinate + Orthophosphate (R03083, EC 4.2.3.4). Catalysed by 3-dehydroquinate synthase: aroB (bsdtb5_24880).
3. 3-Dehydroquinate <=> 3-Dehydroshikimate. 3-Dehydroquinate <=> 3-Dehydroshikimate + H2O (R03084, EC 4.2.1.10). Catalysed by 3-dehydroquinate dehydratase I: aroD (bsdtb5_16820).
4. 3-Dehydroshikimate <=> Shikimate. Reaction R02413. No gene is listed for this step.
5. Shikimate => Shikimate 3-phosphate. ATP + Shikimate <=> ADP + Shikimate 3-phosphate (R02412, EC 2.7.1.71). Catalysed by shikimate kinase: aroK-2 (bsdtb5_00510).
6. Shikimate 3-phosphate <=> 5-O-(1-Carboxyvinyl)-3-phosphoshikimate. Phosphoenolpyruvate + Shikimate 3-phosphate <=> Orthophosphate + 5-O-(1-Carboxyvinyl)-3-phosphoshikimate (R03460, EC 2.5.1.19). Catalysed by 3-phosphoshikimate 1-carboxyvinyltransferase: aroA (bsdtb5_16640).
7. 5-O-(1-Carboxyvinyl)-3-phosphoshikimate => Chorismate. 5-O-(1-Carboxyvinyl)-3-phosphoshikimate <=> Chorismate + Orthophosphate (R01714, EC 4.2.3.5). Catalysed by chorismate synthase: bsdtb5_32770.

Tryptophan biosynthesis, chorismate => tryptophan (module M00023, partly present)
1. Chorismate => Anthranilate. Chorismate + Ammonia <=> Anthranilate + Pyruvate + H2O (R00985, EC 4.1.3.27). Catalysed by anthranilate synthase component I: parB (bsdtb5_37970); anthranilate synthase component II: pabA (bsdtb5_37960). Alternatively: Chorismate + L-Glutamine <=> Anthranilate + Pyruvate + L-Glutamate (R00986, EC 4.1.3.27). Catalysed by anthranilate synthase component I: parB; anthranilate synthase component II: pabA.
2. Anthranilate <=> N-(5-Phospho-D-ribosyl)anthranilate. N-(5-Phospho-D-ribosyl)anthranilate + Diphosphate <=> Anthranilate + 5-Phospho-alpha-D-ribose 1-diphosphate (R01073, EC 2.4.2.18). Catalysed by anthranilate phosphoribosyltransferase: trpD (bsdtb5_28770).
3. N-(5-Phospho-D-ribosyl)anthranilate <=> 1-(2-Carboxyphenylamino)-1-deoxy-D-ribulose 5-phosphate. Reaction R03509. No gene is listed for this step.
4. 1-(2-Carboxyphenylamino)-1-deoxy-D-ribulose 5-phosphate <=> Indoleglycerol phosphate. Reaction R03508. No gene is listed for this step.
5. Indoleglycerol phosphate <=> L-Tryptophan. L-Serine + Indoleglycerol phosphate <=> L-Tryptophan + D-Glyceraldehyde 3-phosphate + H2O (R02722, EC 4.2.1.20). Catalysed by tryptophan synthase alpha chain: trpA (bsdtb5_37930); tryptophan synthase beta chain: trpB (bsdtb5_37940).

Further reactions
Chorismate <=> Prephenate (R01715, EC 5.4.99.5). Catalysed by chorismate mutase: bsdtb5_09530.
Phenylpyruvate <=> L-Phenylalanine. L-Phenylalanine + 2-Oxoglutarate <=> Phenylpyruvate + L-Glutamate (R00694, EC 2.6.1.1, 2.6.1.9). Catalysed by aspartate aminotransferase: aspC_3 (bsdtb5_27040); histidinol-phosphate aminotransferase: hisC_1 (bsdtb5_10950), hisC_2 (bsdtb5_26650); aspartate aminotransferase: bsdtb5_10940.
3-(4-Hydroxyphenyl)pyruvate <=> L-Tyrosine. L-Tyrosine + 2-Oxoglutarate <=> 3-(4-Hydroxyphenyl)pyruvate + L-Glutamate (R00734, EC 2.6.1.1, 2.6.1.9). Catalysed by aspartate aminotransferase: aspC_3; histidinol-phosphate aminotransferase: hisC_1, hisC_2; aspartate aminotransferase: bsdtb5_10940.
Indoleglycerol phosphate <=> Indole. Indoleglycerol phosphate <=> Indole + D-Glyceraldehyde 3-phosphate (R02340, EC 4.2.1.20). Catalysed by tryptophan synthase alpha chain: trpA; tryptophan synthase beta chain: trpB.
Indole => L-Tryptophan. L-Serine + Indole <=> L-Tryptophan + H2O (R00674, EC 4.2.1.20). Catalysed by tryptophan synthase alpha chain: trpA; tryptophan synthase beta chain: trpB.
